Nitrogen metabolism - Corynebacterium maris
KEGG pathway cmd00910
Organism: Corynebacterium maris (Prokaryotes > Bacteria > Actinomycetota > Corynebacterium)
Genes are placed on KEGG's reference pathway by orthology. The organism may not use every step.
Class: Metabolism > Energy metabolism

The biological process of the nitrogen cycle is a complex interplay among different microorganisms catalyzing different reactions, where nitrogen is found in various oxidation states ranging from +5 in nitrate to -3 in ammonia. The core nitrogen cycle involves four reduction pathways and two oxidation pathways. Nitrogen fixation is the process of reducing atmospheric molecular nitrogen to ammonia, a biologically useful reduced form incorporated into amino acids and other vital compounds. The ability of fixing atmospheric nitrogen by the nitrogenase enzyme complex is present in restricted prokaryotes (diazotrophs). The other reduction pathways are assimilatory nitrate reduction and dissimilatory nitrate reduction both for conversion to ammonia, and denitrification. Denitrification is a respiration in which nitrate or nitrite is reduced as a terminal electron acceptor under low oxygen or anoxic conditions, producing gaseous nitrogen compounds (N2, NO and N2O) to the atmosphere. The two oxidation pathways are nitrification and anaerobic ammonium oxidation (anammox). Nitrification is the oxidation of ammonia (NH3) with oxygen into nitrite followed by the oxidation of nitrite into nitrate. The first step is performed by ammonia-oxidizing microorganisms (e.g., Nitrosomonas and Nitrosococcus) and the second step by nitrite-oxidizing microorganisms (e.g., Nitrobacter). Anammox is a biochemical process of oxidizing ammonium (NH4+) into dinitrogen gas (N2) using nitrite as an electron acceptor. It occurs in the anammoxosome, a membrane bound compartment inside the cytoplasm, of anammox bacteria (e.g., Planctomycetes).

## Denitrification, nitrate => nitrogen (module M00529, partly present)
1. Nitrate <=> Nitrite. Nitrite + Acceptor + H2O <=> Nitrate + Reduced acceptor (R00798, EC 1.7.99.-). Catalysed by nitrate reductase / nitrite oxidoreductase, alpha subunit: narZ (B841_05665); nitrate reductase / nitrite oxidoreductase, beta subunit: narY (B841_05660); nitrate reductase gamma subunit: B841_05650.
2. Nitrite => Nitric oxide. Nitric oxide + H2O + Ferricytochrome c <=> Nitrite + Ferrocytochrome c + H+ (R00783, EC 1.7.2.1). Catalysed by nitrite reductase (NO-forming): B841_05690, B841_12165. Alternatively: Nitric oxide + H2O + Oxidized azurin <=> Nitrite + Reduced azurin + H+ (R00785, EC 1.7.2.1). Catalysed by nitrite reductase (NO-forming): B841_05690, B841_12165.
3. Nitric oxide => Nitrous oxide. Reaction R00294. No gene is listed for this step.
4. Nitrous oxide => Nitrogen. Reaction R02804. No gene is listed for this step.

## Further reactions
Nitrate => Nitrite. Nitrate + Hydroquinone <=> Nitrite + Quinone + H2O (R09497, EC 1.7.5.1). Catalysed by nitrate reductase / nitrite oxidoreductase, alpha subunit: narZ; nitrate reductase / nitrite oxidoreductase, beta subunit: narY; nitrate reductase gamma subunit: B841_05650.
Ammonia => L-Glutamine. ATP + L-Glutamate + Ammonia <=> ADP + Orthophosphate + L-Glutamine (R00253, EC 6.3.1.2). Catalysed by glutamine synthetase: B841_09010, B841_09095, B841_10295.
L-Glutamate <=> Ammonia. L-Glutamate + NADP+ + H2O <=> 2-Oxoglutarate + Ammonia + NADPH + H+ (R00248, EC 1.4.1.4). Catalysed by glutamate dehydrogenase (NADP+): B841_08405.
CO2 => HCO3-. HCO3- + H+ <=> CO2 + H2O (R10092, EC 4.2.1.1). Catalysed by carbonic anhydrase: B841_11150.
2-Nitropropane => Nitrite. Ethylnitronate + Oxygen + Reduced FMN <=> Acetaldehyde + Nitrite + FMN + H2O (R00025, EC 1.13.12.16). Catalysed by nitronate monooxygenase: B841_04295.

## Other genes on the map
B841_05670: hypothetical protein [K02575]
B841_00305: hypothetical protein [K15576]
B841_00300: nitrate transport permease [K15577]
B841_00295: nitrate transport ATP-binding protein [K15578; EC 7.3.2.4]
